EMBL GEMs Singulisphaera acidiphila DSM 18658: Folate Metabolism
Organism: Singulisphaera acidiphila DSM 18658
15 reactions and 18 genes.
The model file names no subsystems; reactions are grouped by the subsystem or pathway that their identifiers have in BiGG, VMH, KEGG or MetaCyc, so a group may be only a fragment of its pathway.

1. Folate reductase (FOLR2), EC 1.5.1.3
   NADPH + Folate → 7,8-Dihydrofolate + NADP+  (cytosol)
   Genes: WP_015246974.1

2. Glycolaldehyde dehydrogenase (GCALDD), EC 1.2.1.21
   Glycolaldehyde + H2O + NAD+ → Glycolate + 2 H+ + NADH  (cytosol)
   Genes: WP_015244977.1 or WP_015245824.1 or WP_015249427.1

3. 2-amino-4-hydroxy-6-hydroxymethyldihydropteridine diphosphokinase (HPPK)
   ATP + 2 Amino 4 hydroxy 6 hydroxymethyl 7 8 dihydropteridine → AMP + H+ + 2 Amino 4 hydroxy 6 hydroxymethyl 7 8 dihydropteridine diphosphate  (cytosol)
   Genes: WP_015248739.1

4. Dihydropteroate synthase (FOLD3), EC 2.5.1.15
   4-Aminobenzoate + 2 Amino 4 hydroxy 6 hydroxymethyl 7 8 dihydropteridine diphosphate → Dihydropteroate + Diphosphate  (cytosol)
   Genes: WP_015248739.1 or WP_015249958.1

5. 5 formethyltetrahydrofolate cyclo ligase (FTHFCL), EC 6.3.3.2
   5-Formyltetrahydrofolate + ATP → ADP + 5,10-Methenyltetrahydrofolate + Phosphate  (cytosol)
   Genes: WP_015250002.1

6. Methenyltetrahydrofolate cyclohydrolase (MTHFC), EC 3.5.4.9
   H2O + 5,10-Methenyltetrahydrofolate ⇌ 10-Formyltetrahydrofolate + H+  (cytosol)
   Genes: WP_015246442.1 or WP_015249055.1

7. Formyltetrahydrofolate deformylase (FTHFD), EC 3.5.1.10
   10-Formyltetrahydrofolate + H2O → Formate + H+ + 5,6,7,8-Tetrahydrofolate  (cytosol)
   Genes: WP_015245936.1

8. Formate-tetrahydrofolate ligase (FTHFLi), EC 6.3.4.3
   ATP + Formate + 5,6,7,8-Tetrahydrofolate → 10-Formyltetrahydrofolate + ADP + Phosphate  (cytosol)
   Genes: WP_015249055.1

9. Glycine Cleavage System (GLYCL), EC 2.1.2.10
   Glycine + NAD+ + 5,6,7,8-Tetrahydrofolate → CO2 + 5,10-Methylenetetrahydrofolate + NADH + Ammonium  (cytosol)
   Genes: WP_015248575.1 or (WP_015248323.1 and WP_015248573.1 and WP_015248574.1 and WP_015248575.1 and WP_015248576.1)

10. Methylenetetrahydrofolate dehydrogenase (NADP) (MTHFD), EC 1.5.1.5
   5,10-Methylenetetrahydrofolate + NADP+ ⇌ 5,10-Methenyltetrahydrofolate + NADPH  (cytosol)
   Genes: WP_015246442.1

11. Tetrahydrofolate aminomethyltransferase (THFAT), EC 2.1.2.10
   H2O + 5,10-Methenyltetrahydrofolate → 5-Formyltetrahydrofolate + H+  (cytosol)
   Genes: WP_015244734.1

12. Methylenetetrahydrofolate dehydrogenase  NAD (MTHFD2i), EC 1.5.1.15
   5,10-Methylenetetrahydrofolate + NAD+ → 5,10-Methenyltetrahydrofolate + NADH  (cytosol)
   Genes: WP_015248186.1

13. 5,10-methylenetetrahydrofolate reductase (NADH) (MTHFR2), EC 1.5.1.20
   2 H+ + 5,10-Methylenetetrahydrofolate + NADH → 5-Methyltetrahydrofolate + NAD+  (cytosol)
   Genes: WP_015246431.1

14. 5,10-methylenetetrahydrofolate reductase (NADH) (MTHFR2_1), EC 1.5.1.20
   H+ + 5,10-Methylenetetrahydrofolate + NADH → 5-Methyltetrahydrofolate + NAD+  (cytosol)
   Genes: WP_015246431.1

15. 5 10 methylenetetrahydrofolatereductase  NADPH (MTHFR3), EC 1.5.1.20
   2 H+ + 5,10-Methylenetetrahydrofolate + NADPH → 5-Methyltetrahydrofolate + NADP+  (cytosol)
   Genes: WP_015246431.1